Phosphatidylserine biosynthesis in Strongylus vulgaris

Class: Phospholipid metabolism. Proteins placed by automatic annotation (unreviewed entries).

Member: L-serine-phosphatidylethanolamine phosphatidyltransferase (EC 2.7.8.29). Genes: SVUK_LOCUS9944 (A0A3P7IX45)
  a 1,2-diacyl-sn-glycero-3-phosphoethanolamine + L-serine = a 1,2-diacyl-sn-glycero-3-phospho-L-serine + ethanolamine [RHEA:27606]
